A KEGG organism pathway
Organism: Merops nubicus (carmine bee-eater) (Eukaryotes > Animals > Birds > other Telluraves)
The steps and any description are KEGG's general ones. This genome's genes are matched to them by orthology.

Reaction sequence 1:
1) Acyl-CoA + Acetyl-CoA => 3-Oxoacyl-CoA. Acyl-CoA + Acetyl-CoA <=> CoA + 3-Oxoacyl-CoA (R00391, EC 2.3.1.16). Catalysed by acetyl-CoA acyltransferase 2: ACAA2 (103777496); acetyl-CoA acyltransferase: HADHB (103772204).
2) 3-Oxoacyl-CoA <=> (3S)-3-Hydroxyacyl-CoA. (3S)-3-Hydroxyacyl-CoA + NAD+ <=> 3-Oxoacyl-CoA + NADH + H+ (R01778, EC 1.1.1.211, 1.1.1.35). Catalysed by 3-hydroxyacyl-CoA dehydrogenase: HADH (103775199); enoyl-CoA hydratase / long-chain 3-hydroxyacyl-CoA dehydrogenase: HADHA (103775594).
3) (3S)-3-Hydroxyacyl-CoA <=> trans-2,3-Dehydroacyl-CoA. (3S)-3-Hydroxyacyl-CoA <=> trans-2,3-Dehydroacyl-CoA + H2O (R02685, EC 4.2.1.17). Catalysed by enoyl-CoA hydratase: ECHS1 (103772085); enoyl-CoA hydratase / long-chain 3-hydroxyacyl-CoA dehydrogenase: HADHA.
4) trans-2,3-Dehydroacyl-CoA => Acyl-CoA. Acyl-CoA + NADP+ <=> trans-2,3-Dehydroacyl-CoA + NADPH + H+ (R07162, EC 1.3.1.38). Catalysed by mitochondrial enoyl-[acyl-carrier protein] reductase / trans-2-enoyl-CoA reductase: MECR (103771676).
5) From the substrate of step 1: Butanoyl-CoA + Acetyl-CoA => 3-Oxohexanoyl-CoA. Acetyl-CoA + Butanoyl-CoA <=> CoA + 3-Oxohexanoyl-CoA (R01177, EC 2.3.1.16). Catalysed by acetyl-CoA acyltransferase 2: ACAA2; acetyl-CoA acyltransferase: HADHB.
6) 3-Oxohexanoyl-CoA <=> (S)-Hydroxyhexanoyl-CoA. (S)-Hydroxyhexanoyl-CoA + NAD+ <=> 3-Oxohexanoyl-CoA + NADH + H+ (R04748, EC 1.1.1.211, 1.1.1.35). Catalysed by 3-hydroxyacyl-CoA dehydrogenase: HADH; enoyl-CoA hydratase / long-chain 3-hydroxyacyl-CoA dehydrogenase: HADHA.
7) (S)-Hydroxyhexanoyl-CoA <=> trans-Hex-2-enoyl-CoA. (S)-Hydroxyhexanoyl-CoA <=> trans-Hex-2-enoyl-CoA + H2O (R04749, EC 4.2.1.17). Catalysed by enoyl-CoA hydratase: ECHS1; enoyl-CoA hydratase / long-chain 3-hydroxyacyl-CoA dehydrogenase: HADHA.
8) trans-Hex-2-enoyl-CoA => Hexanoyl-CoA. trans-Hex-2-enoyl-CoA + NADPH + H+ <=> Hexanoyl-CoA + NADP+ (R06985, EC 1.3.1.38). Catalysed by mitochondrial enoyl-[acyl-carrier protein] reductase / trans-2-enoyl-CoA reductase: MECR.
9) Hexanoyl-CoA + Acetyl-CoA => 3-Oxooctanoyl-CoA. Hexanoyl-CoA + Acetyl-CoA <=> CoA + 3-Oxooctanoyl-CoA (R04747, EC 2.3.1.16). Catalysed by acetyl-CoA acyltransferase 2: ACAA2; acetyl-CoA acyltransferase: HADHB.
10) 3-Oxooctanoyl-CoA <=> (S)-3-Hydroxyoctanoyl-CoA. (S)-3-Hydroxyoctanoyl-CoA + NAD+ <=> 3-Oxooctanoyl-CoA + NADH + H+ (R04745, EC 1.1.1.211, 1.1.1.35). Catalysed by 3-hydroxyacyl-CoA dehydrogenase: HADH; enoyl-CoA hydratase / long-chain 3-hydroxyacyl-CoA dehydrogenase: HADHA.
11) (S)-3-Hydroxyoctanoyl-CoA <=> trans-Oct-2-enoyl-CoA. (S)-3-Hydroxyoctanoyl-CoA <=> trans-Oct-2-enoyl-CoA + H2O (R04746, EC 4.2.1.17). Catalysed by enoyl-CoA hydratase: ECHS1; enoyl-CoA hydratase / long-chain 3-hydroxyacyl-CoA dehydrogenase: HADHA.
12) trans-Oct-2-enoyl-CoA => Octanoyl-CoA. Octanoyl-CoA + NADP+ <=> trans-Oct-2-enoyl-CoA + NADPH + H+ (R03776, EC 1.3.1.38). Catalysed by mitochondrial enoyl-[acyl-carrier protein] reductase / trans-2-enoyl-CoA reductase: MECR.
13) Octanoyl-CoA + Acetyl-CoA => 3-Oxodecanoyl-CoA. Octanoyl-CoA + Acetyl-CoA <=> CoA + 3-Oxodecanoyl-CoA (R03778, EC 2.3.1.16). Catalysed by acetyl-CoA acyltransferase 2: ACAA2; acetyl-CoA acyltransferase: HADHB.
14) 3-Oxodecanoyl-CoA <=> (S)-Hydroxydecanoyl-CoA. (S)-Hydroxydecanoyl-CoA + NAD+ <=> 3-Oxodecanoyl-CoA + NADH + H+ (R04743, EC 1.1.1.211, 1.1.1.35). Catalysed by 3-hydroxyacyl-CoA dehydrogenase: HADH; enoyl-CoA hydratase / long-chain 3-hydroxyacyl-CoA dehydrogenase: HADHA.
15) (S)-Hydroxydecanoyl-CoA <=> trans-Dec-2-enoyl-CoA. (S)-Hydroxydecanoyl-CoA <=> trans-Dec-2-enoyl-CoA + H2O (R04744, EC 4.2.1.17). Catalysed by enoyl-CoA hydratase: ECHS1; enoyl-CoA hydratase / long-chain 3-hydroxyacyl-CoA dehydrogenase: HADHA.
16) trans-Dec-2-enoyl-CoA => Decanoyl-CoA. Decanoyl-CoA + NADP+ <=> trans-Dec-2-enoyl-CoA + NADPH + H+ (R04753, EC 1.3.1.38). Catalysed by mitochondrial enoyl-[acyl-carrier protein] reductase / trans-2-enoyl-CoA reductase: MECR.
17) Decanoyl-CoA + Acetyl-CoA => 3-Oxododecanoyl-CoA. Decanoyl-CoA + Acetyl-CoA <=> CoA + 3-Oxododecanoyl-CoA (R04742, EC 2.3.1.16). Catalysed by acetyl-CoA acyltransferase 2: ACAA2; acetyl-CoA acyltransferase: HADHB.
18) 3-Oxododecanoyl-CoA <=> (S)-3-Hydroxydodecanoyl-CoA. (S)-3-Hydroxydodecanoyl-CoA + NAD+ <=> 3-Oxododecanoyl-CoA + NADH + H+ (R04741, EC 1.1.1.211, 1.1.1.35). Catalysed by 3-hydroxyacyl-CoA dehydrogenase: HADH; enoyl-CoA hydratase / long-chain 3-hydroxyacyl-CoA dehydrogenase: HADHA.
19) (S)-3-Hydroxydodecanoyl-CoA <=> 2-trans-Dodecenoyl-CoA. (S)-3-Hydroxydodecanoyl-CoA <=> 2-trans-Dodecenoyl-CoA + H2O (R04170, EC 4.2.1.17). Catalysed by enoyl-CoA hydratase: ECHS1; enoyl-CoA hydratase / long-chain 3-hydroxyacyl-CoA dehydrogenase: HADHA.
20) 2-trans-Dodecenoyl-CoA => Lauroyl-CoA. Lauroyl-CoA + NADP+ <=> 2-trans-Dodecenoyl-CoA + NADPH + H+ (R03856, EC 1.3.1.38). Catalysed by mitochondrial enoyl-[acyl-carrier protein] reductase / trans-2-enoyl-CoA reductase: MECR.
21) Lauroyl-CoA + Acetyl-CoA => 3-Oxotetradecanoyl-CoA. Lauroyl-CoA + Acetyl-CoA <=> CoA + 3-Oxotetradecanoyl-CoA (R03858, EC 2.3.1.16). Catalysed by acetyl-CoA acyltransferase 2: ACAA2; acetyl-CoA acyltransferase: HADHB.
22) 3-Oxotetradecanoyl-CoA <=> (S)-3-Hydroxytetradecanoyl-CoA. (S)-3-Hydroxytetradecanoyl-CoA + NAD+ <=> 3-Oxotetradecanoyl-CoA + NADH (R04739, EC 1.1.1.211, 1.1.1.35). Catalysed by 3-hydroxyacyl-CoA dehydrogenase: HADH; enoyl-CoA hydratase / long-chain 3-hydroxyacyl-CoA dehydrogenase: HADHA.
23) (S)-3-Hydroxytetradecanoyl-CoA <=> trans-Tetradec-2-enoyl-CoA. (S)-3-Hydroxytetradecanoyl-CoA <=> trans-Tetradec-2-enoyl-CoA + H2O (R04740, EC 4.2.1.17). Catalysed by enoyl-CoA hydratase: ECHS1; enoyl-CoA hydratase / long-chain 3-hydroxyacyl-CoA dehydrogenase: HADHA.
24) trans-Tetradec-2-enoyl-CoA => Tetradecanoyl-CoA. Tetradecanoyl-CoA + NADP+ <=> trans-Tetradec-2-enoyl-CoA + NADPH + H+ (R03989, EC 1.3.1.38). Catalysed by mitochondrial enoyl-[acyl-carrier protein] reductase / trans-2-enoyl-CoA reductase: MECR.
25) Tetradecanoyl-CoA + Acetyl-CoA => 3-Oxopalmitoyl-CoA. Tetradecanoyl-CoA + Acetyl-CoA <=> CoA + 3-Oxopalmitoyl-CoA (R03991, EC 2.3.1.16). Catalysed by acetyl-CoA acyltransferase 2: ACAA2; acetyl-CoA acyltransferase: HADHB.
26) 3-Oxopalmitoyl-CoA <=> (S)-3-Hydroxyhexadecanoyl-CoA. (S)-3-Hydroxyhexadecanoyl-CoA + NAD+ <=> 3-Oxopalmitoyl-CoA + NADH + H+ (R04737, EC 1.1.1.211, 1.1.1.35). Catalysed by 3-hydroxyacyl-CoA dehydrogenase: HADH; enoyl-CoA hydratase / long-chain 3-hydroxyacyl-CoA dehydrogenase: HADHA.
27) (S)-3-Hydroxyhexadecanoyl-CoA <=> trans-Hexadec-2-enoyl-CoA. (S)-3-Hydroxyhexadecanoyl-CoA <=> trans-Hexadec-2-enoyl-CoA + H2O (R04738, EC 4.2.1.17). Catalysed by enoyl-CoA hydratase: ECHS1; enoyl-CoA hydratase / long-chain 3-hydroxyacyl-CoA dehydrogenase: HADHA.
28) trans-Hexadec-2-enoyl-CoA => Palmitoyl-CoA. Palmitoyl-CoA + NADP+ <=> trans-Hexadec-2-enoyl-CoA + NADPH + H+ (R01278, EC 1.3.1.38). Catalysed by mitochondrial enoyl-[acyl-carrier protein] reductase / trans-2-enoyl-CoA reductase: MECR.

Further reactions:
* Palmitoyl-CoA => Hexadecanoic acid. Palmitoyl-CoA + H2O <=> CoA + Hexadecanoic acid (R01274, EC 3.1.2.2, 3.1.2.22). Catalysed by acyl-coenzyme A thioesterase 1/2/4: 103771716, 103776972, 103778337, 103779417; palmitoyl-protein thioesterase: PPT1 (103773962); acyl-coenzyme A thioesterase 7: ACOT7 (103775747).
* Malonyl-CoA + Very-long-chain acyl-CoA => Very-long-chain 3-oxoacyl-CoA. Very-long-chain acyl-CoA + Malonyl-CoA <=> Very-long-chain 3-oxoacyl-CoA + CO2 + CoA (R10825, EC 2.3.1.199). Catalysed by elongation of very long chain fatty acids protein 6: ELOVL6 (103772712); elongation of very long chain fatty acids protein 2: ELOVL2 (103778727); elongation of very long chain fatty acids protein 5: ELOVL5 (103775823); elongation of very long chain fatty acids protein 1: ELOVL1 (103773403); elongation of very long chain fatty acids protein 4: ELOVL4 (103769491), 103770917; elongation of very long chain fatty acids protein 7: ELOVL7 (103776866).
* Very-long-chain 3-oxoacyl-CoA => Very-long-chain (3R)-3-hydroxyacyl-CoA. Very-long-chain (3R)-3-hydroxyacyl-CoA + NADP+ <=> Very-long-chain 3-oxoacyl-CoA + NADPH + H+ (R10826, EC 1.1.1.330). Catalysed by 17beta-estradiol 17-dehydrogenase / very-long-chain 3-oxoacyl-CoA reductase: HSD17B12 (103773075).
* Very-long-chain (3R)-3-hydroxyacyl-CoA => Very-long-chain trans-2,3-dehydroacyl-CoA. Very-long-chain (3R)-3-hydroxyacyl-CoA <=> Very-long-chain trans-2,3-dehydroacyl-CoA + H2O (R10827, EC 4.2.1.134). Catalysed by very-long-chain (3R)-3-hydroxyacyl-CoA dehydratase: HACD3 (103770270), HACD1 (103777640), HACD4 (103779591), HACD2 (103782248).
* Very-long-chain trans-2,3-dehydroacyl-CoA => Long-chain acyl-CoA. Very-long-chain acyl-CoA + NADP+ <=> Very-long-chain trans-2,3-dehydroacyl-CoA + NADPH + H+ (R10828, EC 1.3.1.93). Catalysed by very-long-chain enoyl-CoA reductase: 103781130.
* Long-chain acyl-CoA => Long-chain fatty acid. Long-chain acyl-CoA + H2O <=> Long-chain fatty acid + CoA (R09450, EC 3.1.2.2). Catalysed by acyl-coenzyme A thioesterase 1/2/4: 103771716, 103776972, 103778337, 103779417; acyl-coenzyme A thioesterase 7: ACOT7; acyl-coenzyme A thioesterase MBLAC2: MBLAC2 (103778509).

The pathway described above: Fatty acid elongation - Merops nubicus (carmine bee-eater)
KEGG pathway mnb00062
Class: Metabolism > Lipid metabolism

Modules complete in this genome:
* Fatty acid elongation in endoplasmic reticulum (M00415)
* Fatty acid elongation in mitochondria (M00085)
